# Toluene degradation - Paraconexibacter sp. AEG42_29
KEGG pathway parq00623
Organism: Paraconexibacter sp. AEG42_29 (Prokaryotes > Bacteria > Actinomycetota > Paraconexibacter)
Derived from the reference map by orthology, which does not show that the pathway is active here.
Only part of this genome's gene assignments is listed here.
Class: Metabolism > Xenobiotics biodegradation and metabolism

Reactions
* Benzyl alcohol => Benzaldehyde. Benzyl alcohol + NAD+ <=> Benzaldehyde + NADH + H+ (R01763, EC 1.1.1.90). Catalysed by aryl-alcohol dehydrogenase: xylB_1 (DSM112329_00855).
